DTTP biosynthesis in Paenibacillus sabinae T27

Class: Pyrimidine metabolism. Proteins placed by automatic annotation (unreviewed entries).

Member: thymidylate synthase (EC 2.1.1.45). Genes: thyA (PSAB_13930, X4ZK63)
  dUMP + (6R)-5,10-methylene-5,6,7,8-tetrahydrofolate = 7,8-dihydrofolate + dTMP [RHEA:12104]
